L-tryptophan biosynthesis in Marinobacter similis

Class: Amino-acid biosynthesis. Proteins placed by automatic annotation (unreviewed entries).

Sub-pathway: L-tryptophan from chorismate
Step 1 of 5: anthranilate synthase (EC 4.1.3.27). Genes: trpE (AU14_08430, W5YIE7)
  chorismate + L-glutamine = anthranilate + pyruvate + L-glutamate + H(+) [RHEA:21732]
Step 2 of 5: anthranilate phosphoribosyltransferase (EC 2.4.2.18). Genes: trpD (AU14_08420, W5YQ67)
  N-(5-phospho-beta-D-ribosyl)anthranilate + diphosphate = 5-phospho-alpha-D-ribose 1-diphosphate + anthranilate [RHEA:11768]
Step 4 of 5: indole-3-glycerol-phosphate synthase (EC 4.1.1.48). Genes: trpC (AU14_08415, W5YHC6)
  1-(2-carboxyphenylamino)-1-deoxy-D-ribulose 5-phosphate + H(+) = (1S,2R)-1-C-(indol-3-yl)glycerol 3-phosphate + CO2 + H2O [RHEA:23476]
Step 5 of 5: tryptophan synthase (EC 4.2.1.20). Genes: trpA (AU14_01460, W5YFN3), trpB (AU14_01455, W5YFW0)
  (1S,2R)-1-C-(indol-3-yl)glycerol 3-phosphate + L-serine = D-glyceraldehyde 3-phosphate + L-tryptophan + H2O [RHEA:10532]
